A KEGG organism pathway
Organism: Gemmatirosa kalamazoonensis (Prokaryotes > Bacteria > Gemmatimonadota > Gemmatirosa)
Derived from the reference map by orthology, which does not show that the pathway is active here.

## Reaction sequence 1
(1) L-Aspartate => 4-Phospho-L-aspartate. ATP + L-Aspartate <=> ADP + 4-Phospho-L-aspartate (R00480, EC 2.7.2.4). Catalysed by aspartate kinase: J421_3426; bifunctional aspartokinase / homoserine dehydrogenase 1: J421_1592, J421_4949.
(2) 4-Phospho-L-aspartate => L-Aspartate 4-semialdehyde. L-Aspartate 4-semialdehyde + Orthophosphate + NADP+ <=> 4-Phospho-L-aspartate + NADPH + H+ (R02291, EC 1.2.1.11). Catalysed by aspartate-semialdehyde dehydrogenase: J421_3427.
(3) L-Aspartate 4-semialdehyde => (2S,4S)-4-Hydroxy-2,3,4,5-tetrahydrodipicolinate. L-Aspartate 4-semialdehyde + Pyruvate <=> (2S,4S)-4-Hydroxy-2,3,4,5-tetrahydrodipicolinate + H2O (R10147, EC 4.3.3.7). Catalysed by 4-hydroxy-tetrahydrodipicolinate synthase: J421_3424.
(4) (2S,4S)-4-Hydroxy-2,3,4,5-tetrahydrodipicolinate => 2,3,4,5-Tetrahydrodipicolinate. 2,3,4,5-Tetrahydrodipicolinate + NAD+ + H2O <=> (2S,4S)-4-Hydroxy-2,3,4,5-tetrahydrodipicolinate + NADH + H+ (R04198, EC 1.17.1.8). Catalysed by 4-hydroxy-tetrahydrodipicolinate reductase: J421_3425. Alternatively: 2,3,4,5-Tetrahydrodipicolinate + NADP+ + H2O <=> (2S,4S)-4-Hydroxy-2,3,4,5-tetrahydrodipicolinate + NADPH + H+ (R04199, EC 1.17.1.8). Catalysed by 4-hydroxy-tetrahydrodipicolinate reductase: J421_3425.
(5) 2,3,4,5-Tetrahydrodipicolinate <=> LL-2,6-Diaminoheptanedioate. LL-2,6-Diaminoheptanedioate + 2-Oxoglutarate <=> 2,3,4,5-Tetrahydrodipicolinate + L-Glutamate + H2O (R07613, EC 2.6.1.83). Catalysed by LL-diaminopimelate aminotransferase: J421_2865, J421_3701.
(6) LL-2,6-Diaminoheptanedioate <=> meso-2,6-Diaminoheptanedioate (R02735, EC 5.1.1.7). Catalysed by diaminopimelate epimerase: J421_3244.
(7) meso-2,6-Diaminoheptanedioate => L-Lysine. meso-2,6-Diaminoheptanedioate <=> L-Lysine + CO2 (R00451, EC 4.1.1.20). Catalysed by diaminopimelate decarboxylase: J421_3389.

## Reaction sequence 2 (genes listed for only part of it)
(1) L-Aspartate => 4-Phospho-L-aspartate. Reaction R00480 (J421_3426, J421_1592, J421_4949), as in step 1 of reaction sequence 1.
(2) 4-Phospho-L-aspartate => L-Aspartate 4-semialdehyde. Reaction R02291 (J421_3427), as in step 2 of reaction sequence 1.
(3) L-Aspartate 4-semialdehyde => (2S,4S)-4-Hydroxy-2,3,4,5-tetrahydrodipicolinate. Reaction R10147 (J421_3424), as in step 3 of reaction sequence 1.
(4) (2S,4S)-4-Hydroxy-2,3,4,5-tetrahydrodipicolinate => 2,3,4,5-Tetrahydrodipicolinate. Reaction R04198 (J421_3425), as in step 4 of reaction sequence 1. Alternatively: Reaction R04199 (J421_3425), as in step 4 of reaction sequence 1.
(5) 2,3,4,5-Tetrahydrodipicolinate => N-Succinyl-2-L-amino-6-oxoheptanedioate. Succinyl-CoA + 2,3,4,5-Tetrahydrodipicolinate + H2O <=> CoA + N-Succinyl-2-L-amino-6-oxoheptanedioate (R04365, EC 2.3.1.117). Catalysed by 2,3,4,5-tetrahydropyridine-2,6-dicarboxylate N-succinyltransferase: J421_3423.
(6) N-Succinyl-2-L-amino-6-oxoheptanedioate <=> N-Succinyl-LL-2,6-diaminoheptanedioate. N-Succinyl-LL-2,6-diaminoheptanedioate + 2-Oxoglutarate <=> N-Succinyl-2-L-amino-6-oxoheptanedioate + L-Glutamate (R04475, EC 2.6.1.17). Catalysed by acetylornithine/N-succinyldiaminopimelate aminotransferase: J421_1330.
(7) N-Succinyl-LL-2,6-diaminoheptanedioate => LL-2,6-Diaminoheptanedioate. Reaction R02734. No gene is listed for this step.
(8) LL-2,6-Diaminoheptanedioate <=> meso-2,6-Diaminoheptanedioate. Reaction R02735 (J421_3244), as in step 6 of reaction sequence 1.
(9) meso-2,6-Diaminoheptanedioate => L-Lysine. Reaction R00451 (J421_3389), as in step 7 of reaction sequence 1.

## Further reactions
* meso-2,6-Diaminoheptanedioate => UDP-N-acetylmuramoyl-L-alanyl-gamma-D-glutamyl-meso-2,6-diaminopimelate. ATP + UDP-N-acetylmuramoyl-L-alanyl-D-glutamate + meso-2,6-Diaminoheptanedioate <=> ADP + Orthophosphate + UDP-N-acetylmuramoyl-L-alanyl-gamma-D-glutamyl-meso-2,6-diaminopimelate (R02788, EC 6.3.2.13). Catalysed by UDP-N-acetylmuramoyl-L-alanyl-D-glutamate--2,6-diaminopimelate ligase: J421_3071.
* UDP-N-acetylmuramoyl-L-alanyl-gamma-D-glutamyl-meso-2,6-diaminopimelate => UDP-N-acetylmuramoyl-L-alanyl-D-glutamyl-6-carboxy-L-lysyl-D-alanyl-D-alanine. ATP + UDP-N-acetylmuramoyl-L-alanyl-gamma-D-glutamyl-meso-2,6-diaminopimelate + D-Alanyl-D-alanine <=> ADP + Orthophosphate + UDP-N-acetylmuramoyl-L-alanyl-D-glutamyl-6-carboxy-L-lysyl-D-alanyl-D-alanine (R04617, EC 6.3.2.10). Catalysed by UDP-N-acetylmuramoyl-tripeptide--D-alanyl-D-alanine ligase: J421_3072.
* L-Homoserine <=> L-Aspartate 4-semialdehyde. L-Homoserine + NAD+ <=> L-Aspartate 4-semialdehyde + NADH + H+ (R01773, EC 1.1.1.3). Catalysed by homoserine dehydrogenase: J421_1248; bifunctional aspartokinase / homoserine dehydrogenase 1: J421_1592, J421_4949.
* L-Homoserine <=> L-Aspartate 4-semialdehyde. L-Homoserine + NADP+ <=> L-Aspartate 4-semialdehyde + NADPH + H+ (R01775, EC 1.1.1.3). Catalysed by homoserine dehydrogenase: J421_1248; bifunctional aspartokinase / homoserine dehydrogenase 1: J421_1592, J421_4949.

This pathway is Lysine biosynthesis - Gemmatirosa kalamazoonensis.
KEGG pathway gba00300
Class: Metabolism > Amino acid metabolism

## Modules complete in this genome
* Lysine biosynthesis, DAP aminotransferase pathway, aspartate => lysine (M00527)
